Protein modification > phosphorylation > protein dual-specifity phosphatase families > MAP-kinase phosphatase
Aegilops tauschii, MapMan bin assignment (PLAZA 5.0)

Identifier: 18.4.27.1
Parent bin: Protein modification > phosphorylation > protein dual-specifity phosphatase families

Genes assigned to this bin (7):
- AET1Gv20106900
- AET1Gv20642500
- AET3Gv20338000
- AET5Gv20364800
- AET6Gv20714900
- AET7Gv20557200
- AET7Gv21292800
